A KEGG organism pathway
Organism: Hymenobacter canadensis (Prokaryotes > Bacteria > Bacteroidota > Hymenobacter)
The steps and any description are KEGG's general ones. This genome's genes are matched to them by orthology.

[Interactions and regulation (reference wiring, genes placed by orthology)]
Orthophosphate is linked to the complex of pstB + pstA + pstC + O3303_20310 [pstS] (relation type not given).
Lipopolysaccharide is linked to the complex of O3303_00030 [wzt] + O3303_00025 [wzm] (relation type not given).
Lipoprotein is linked to the complex of O3303_19775 [lolD]/O3303_01925 [lolD] + O3303_14995 [lolC_E_F]/O3303_19770 [lolC_E_F]/O3303_08315 [lolC_E_F] (relation type not given).
Lipopolysaccharide is linked to the complex of lptB + O3303_19060 [lptG] + O3303_05395 [lptF] (relation type not given).
Heme is linked to the complex of O3303_17840 [ccmB] + ccsA (relation type not given).
Betaine/Choline/L-Proline is linked to the complex of O3303_04585 [opuA] + O3303_04580 [opuC] (relation type not given).
Phospholipid is linked to the complex of O3303_03305 [mlaF] + O3303_03310 [mlaE] + O3303_10675 [mlaD] (relation type not given).
Fe(III)hydroxamate is linked to O3303_16195 [fhuC] (relation type not given).

[Genes]
O3303_04580: ABC transporter permease/substrate-binding protein [K05845]
O3303_04585: ABC transporter ATP-binding protein [K05847; EC 7.6.2.9]
O3303_10675: MlaD family protein [K02067]
O3303_03310: ABC transporter permease [K02066]
O3303_03305: ATP-binding cassette domain-containing protein [K02065]
O3303_20310: PstS family phosphate ABC transporter substrate-binding protein [K02040]
pstC (O3303_20315): phosphate ABC transporter permease subunit PstC [K02037]
pstA (O3303_20320): phosphate ABC transporter permease PstA [K02038]
pstB (O3303_20325): phosphate ABC transporter ATP-binding protein PstB [K02036; EC 7.3.2.1]
O3303_16195: ABC transporter ATP-binding protein [K10829; EC 7.2.2.16]
O3303_00025: ABC transporter permease [K09690]
O3303_00030: polysaccharide ABC transporter ATP-binding protein [K09691; EC 7.5.2.14]
O3303_14995: FtsX-like permease family protein [K09808]
O3303_19770: FtsX-like permease family protein [K09808]
O3303_08315: ABC transporter permease [K09808]
O3303_19775: ABC transporter ATP-binding protein [K09810; EC 7.6.2.-]
O3303_01925: ABC transporter ATP-binding protein [K09810; EC 7.6.2.-]
ccsA (O3303_17845): cytochrome c biogenesis protein CcsA [K02195]
O3303_17840: heme exporter protein CcmB [K02194]
O3303_05395: LptF/LptG family permease [K07091]
O3303_19060: LptF/LptG family permease [K11720]
lptB (O3303_15335): LPS export ABC transporter ATP-binding protein [K06861; EC 7.5.2.5]
O3303_09920: permease-like cell division protein FtsX [K09811]
O3303_03465: ATP-binding cassette domain-containing protein [K09812]
O3303_12605: ABC transporter transmembrane domain-containing protein [K11085; EC 7.5.2.6]
O3303_15665: ABC transporter ATP-binding protein [K18889]
O3303_15625: ABC transporter ATP-binding protein [K18890]

This pathway is ABC transporters - Hymenobacter canadensis.
KEGG pathway hcw02010
Class: Environmental Information Processing > Membrane transport
